L-methionine biosynthesis via de novo pathway in Ephemerocybe angulata

Class: Amino-acid biosynthesis. Proteins placed by automatic annotation (unreviewed entries).

Sub-pathway: L-homoserine from L-aspartate
Step 2 of 3: aspartate-semialdehyde dehydrogenase (EC 1.2.1.11). Genes: D9611_013864 (A0A8H5F9Q7), DFP72DRAFT_915289 (A0A8H6HM72)
  L-aspartate 4-semialdehyde + phosphate + NADP(+) = 4-phospho-L-aspartate + NADPH + H(+) [RHEA:24284]
Step 3 of 3: homoserine dehydrogenase (EC 1.1.1.3). Genes: D9611_007086 (A0A8H5EW84), DFP72DRAFT_799561 (A0A8H6MGT8)
  L-homoserine + NADP(+) = L-aspartate 4-semialdehyde + NADPH + H(+) [RHEA:15761]

Not placed at a step:
Other members. Genes: D9611_002417 (A0A8H5C1S9), DFP72DRAFT_878556 (A0A8H6IBA8)
